One subsystem of Gut microbiome atlas model msp_0670, a genome-scale metabolic model of unclassified Oscillibacter (metagenomic species pangenome msp_0670): 38 reactions.
The model file names no subsystems; reactions are grouped by the subsystem or pathway that their identifiers have in BiGG, VMH, KEGG or MetaCyc, so a group may be only a fragment of its pathway.

reaction | equation | compartment | EC | gene rule | PMID
Cytidine-5'-monophosphate phosphohydrolase | H2O + CMP → Phosphate + H+ + Cytidine | cytosol | 3.1.3.5, 3.1.3.5 | - | -
ATP:cytidine 5'-phosphotransferase | ATP + Cytidine → ADP + CMP | cytosol | 2.7.1.48 | - | -
UTP:cytidine 5'-phosphotransferase | UTP + Cytidine → UDP + CMP | cytosol | 2.7.1.48 | - | -
GTP:cytidine 5'-phosphotransferase | GTP + Cytidine → GDP + CMP | cytosol | 2.7.1.48 | - | -
ITP:cytidine 5'-phosphotransferase | ITP + Cytidine → CMP + IDP | cytosol | 2.7.1.48 | - | -
dGTP:cytidine 5'-phosphotransferase | dGTP + Cytidine → CMP + dGDP | cytosol | 2.7.1.48 | - | -
dUTP:cytidine 5'-phosphotransferase | dUTP + Cytidine → CMP + dUDP | cytosol | 2.7.1.48 | - | -
ATP:dTMP phosphotransferase | ATP + dUMP ⇌ ADP + dUDP | cytosol | 2.7.4.4, 2.7.4.9 | - | -
ATP:CMP phosphotransferase | ATP + CMP ⇌ ADP + CDP | cytosol | 2.7.4.14 | - | -
UTP:ammonia ligase(ADP-forming) | ATP + NH3 + UTP ⇌ ADP + Phosphate + CTP + 2 H+ | cytosol | 6.3.4.2 | - | -
UTP:ammonia ligase(ADP-forming) | H2O + ATP + L-Glutamine + UTP → ADP + Phosphate + L-Glutamate + CTP + 2 H+ | cytosol | 6.3.4.2 | - | -
Carbon-dioxide:L-glutamine amido-ligase (ADP-forming, | H2O + 2 ATP + L-Glutamine + H2CO3 → 2 ADP + Phosphate + L-Glutamate + H+ + Carbamoylphosphate | cytosol | 6.3.5.5 | - | -
Carbamoyl-phosphate:L-aspartate carbamoyltransferase | L-Aspartate + Carbamoylphosphate → Phosphate + 2 H+ + N-Carbamoyl-L-aspartate | cytosol | 2.1.3.2 | - | -
(S)-Dihydroorotate amidohydrolase | H2O + S-Dihydroorotate ⇌ H+ + N-Carbamoyl-L-aspartate | cytosol | 3.5.2.3 | - | -
(S)-Dihydroorotate:(acceptor) oxidoreductase | NADH + H+ + Orotate → NAD + S-Dihydroorotate | cytosol | 1.3.1.14, 1.3.99.11, 1.3.3.2 | - | -
Orotidine-5'-phosphate:pyrophosphate phosphoribosyltransferase | PRPP + Orotate → PPi + Orotidylic acid | cytosol | 2.4.2.10 | - | -
ATP:dTMP phosphotransferase | ATP + dTMP ⇌ ADP + dTDP | cytosol | 2.7.4.12, 2.7.4.9 | - | -
5,6-Dihydrouracil amidohydrolase | H2O + Hydrouracil → H+ + 3-Ureidopropanoate | cytosol | 3.5.2.2 | - | -
5,6-Dihydrothymine amidohydrolase | H2O + Dihydrothymine → H+ + 3-Ureidoisobutyrate | cytosol | 3.5.2.2 | - | -
ATP:pseudouridine 5'-phosphotransferase | ATP + Pseudouridine → ADP + Pseudouridine 5'-phosphate | cytosol | 2.7.1.83 | - | -
2',3'-Cyclic UMP 3'-nucleotidohydrolase | H2O + 2',3'-Cyclic UMP → 3'-UMP | cytosol | 3.1.4.16 | - | -
Uridine 3'-monophosphate phosphohydrolase | H2O + 3'-UMP → Phosphate + H+ + Uridine | cytosol | 3.1.3.6 | - | -
ATP:uridine 5'-phosphotransferase | ATP + Uridine → ADP + UMP | cytosol | 2.7.1.48 | - | -
ATP:nucleoside-phosphate phosphotransferase | ATP + UMP ⇌ ADP + UDP | cytosol | 2.7.4.4, 2.7.4.14, 2.7.4.22, 2.7.4.- | - | -
Uridine 5'-monophosphate phosphohydrolase | H2O + UMP → Phosphate + H+ + Uridine | cytosol | 3.1.3.5, 3.1.3.5 | - | -
UTP:uridine 5'-phosphotransferase | UTP + Uridine → UDP + UMP | cytosol | 2.7.1.48 | - | -
GTP:uridine 5'-phosphotransferase | GTP + Uridine → GDP + UMP | cytosol | 2.7.1.48 | - | -
ITP:uridine 5'-phosphotransferase | ITP + Uridine → IDP + UMP | cytosol | 2.7.1.48 | - | -
dGTP:uridine 5'-phosphotransferase | dGTP + Uridine → UMP + dGDP | cytosol | 2.7.1.48 | - | -
dUTP:uridine 5'-phosphotransferase | Uridine + dUTP → UMP + dUDP | cytosol | 2.7.1.48 | - | -
2',3'-Cyclic CMP 3'-nucleotidohydrolase | H2O + 2',3'-Cyclic CMP → 3'-CMP | cytosol | 3.1.4.16 | - | -
Cytidine 3'-phosphate phosphohydrolase | H2O + 3'-CMP → Phosphate + H+ + Cytidine | cytosol | 3.1.3.6 | - | -
Ribonucleotide reductase: UTP | UTP + trdrd → H2O + dUTP + trdox | cytosol | 1.17.4.2 | - | -
dUTP nucleotidohydrolase | H2O + dUTP → PPi + dUMP | cytosol | 3.6.1.19, 3.6.1.23 | - | -
5'-nucleotidase (dUMP) | H2O + dUMP → Phosphate + H+ + Deoxyuridine | cytosol | 3.1.3.5, 3.1.3.5 | - | -
ATP:deoxyuridine 5'-phosphotransferase | ATP + Deoxyuridine → ADP + dUMP | cytosol | 2.7.1.21 | - | -
deoxyuridine:orthophosphate 2-deoxy-D-ribosyltransferase | Phosphate + H+ + Deoxyuridine ⇌ Uracil + deoxyribose-1-phosphate | cytosol | 2.4.2.1, 2.4.2.4, 2.4.2.23, 2.4.2.2 | - | -
Uracil hydro-lyase (adding D-ribose 5-phosphate) | Uracil + ribose-5-phosphate → H2O + Pseudouridine 5'-phosphate | cytosol | 4.2.1.70 | - | -

Subsystem: Pyrimidine metabolism